Protein homeostasis > ubiquitin-proteasome system > membrane-associated protein degradation > ER-associated protein degradation (ERAD) > HRD1 E3 ubiquitin ligase complex > associated plant-specific component EBS7
Capsicum annuum, MapMan bin assignment (PLAZA 5.0)

Identifier: 19.2.4.2.1.5
Parent bin: Protein homeostasis > ubiquitin-proteasome system > membrane-associated protein degradation > ER-associated protein degradation (ERAD) > HRD1 E3 ubiquitin ligase complex

Genes assigned to this bin (1):
- CAN.G953.5
